A KEGG organism pathway
Organism: Pteropus vampyrus (large flying fox) (Eukaryotes > Animals > Mammals > Chiroptera) (part 2 of 2)
Genes are placed on KEGG's reference pathway by orthology. The organism may not use every step.

Genes:
* LPAR2 (105296556): lysophosphatidic acid receptor 2 [K04291]
* PIK3R2 (105296605): phosphatidylinositol 3-kinase regulatory subunit beta [K02649]
* JAK3 (105296612): tyrosine-protein kinase JAK3 [K11218; EC 2.7.10.2]
* F2RL3 (105296640): proteinase-activated receptor 4 isoform X2 [K04236]
* IL12RB1 (105296672): interleukin-12 receptor subunit beta-1 isoform X1 [K05063]
* WNT2B (105296814): protein Wnt-2b isoform X1 [K00182]
* TXNRD2 (105296843): thioredoxin reductase 2, mitochondrial isoform X1 [K22182; EC 1.8.1.9]
* ETS1 (105296858): protein C-ets-1 [K02678]
* FGF1 (105297044): fibroblast growth factor 1 isoform X1 [K18496]
* PTCH2 (105297117): protein patched homolog 2 isoform X1 [K11101]
* 105297140: phosphatidylinositol 3-kinase regulatory subunit gamma isoform X1 [K02649]
* 105297172: glutathione S-transferase Mu 5 [K00799; EC 2.5.1.18]
* GSTM4 (105297181): glutathione S-transferase Mu 4 isoform X1 [K00799; EC 2.5.1.18]
* GNAI3 (105297202): guanine nucleotide-binding protein G(k) subunit alpha [K04630]
* BID (105297238): BH3-interacting domain death agonist isoform X2 [K04726]
* WNT5B (105297256): protein Wnt-5b isoform X1 [K00444]
* BBC3 (105297315): bcl-2-binding component 3 [K10132]
* CALM3 (105297322): calmodulin-3 [K02183]
* 105297437: interstitial collagenase [K01388; EC 3.4.24.7]
* ADCY6 (105297518): adenylate cyclase type 6 isoform X1 [K08046; EC 4.6.1.1]
* WNT10B (105297527): protein Wnt-10b [K01357]
* WNT1 (105297529): proto-oncogene Wnt-1 [K03209]
* WNT11 (105297627): protein Wnt-11 [K01384]
* PLEKHG5 (105297673): pleckstrin homology domain-containing family G member 5 isoform X3 [K19464]
* GNA13 (105297699): guanine nucleotide-binding protein subunit alpha-13 [K04639]
* PRKCA (105297702): protein kinase C alpha type isoform X1 [K02677; EC 2.7.11.13]
* AXIN2 (105297749): axin-2 [K04385]
* GNG3 (105297807): guanine nucleotide-binding protein G(I)/G(S)/G(O) subunit gamma-3 isoform X2 [K04540]
* NOTCH2 (105297815): neurogenic locus notch homolog protein 2 [K20994]
* PLCB3 (105297846): 1-phosphatidylinositol 4,5-bisphosphate phosphodiesterase beta-3 [K05858; EC 3.1.4.11]
* BAD (105297848): bcl2-associated agonist of cell death [K02158]
* VEGFB (105297988): vascular endothelial growth factor B [K16858]
* RASGRP2 (105297993): RAS guanyl-releasing protein 2 [K12361]
* RELA (105297999): transcription factor p65 [K04735]
* EP300 (105298051): histone acetyltransferase p300 isoform X1 [K04498; EC 2.3.1.48]
* RBX1 (105298053): E3 ubiquitin-protein ligase RBX1 [K03868; EC 2.3.2.32]
* PDGFB (105298078): platelet-derived growth factor subunit B isoform X1 [K17386]
* FZD7 (105298116): frizzled-7 [K02432]
* CASP8 (105298127): caspase-8 [K04398; EC 3.4.22.61]
* NCOA3 (105298182): nuclear receptor coactivator 3 isoform X1 [K11256; EC 2.3.1.48]
* MMP9 (105298192): matrix metalloproteinase-9 [K01403; EC 3.4.24.35]
* STK4 (105298222): serine/threonine-protein kinase 4 isoform X1 [K04411]
* BIRC3 (105298277): baculoviral IAP repeat-containing protein 3 [K16060]
* BIRC2 (105298278): baculoviral IAP repeat-containing protein 2 [K16060]
* JAK1 (105298360): tyrosine-protein kinase JAK1 isoform X1 [K11217; EC 2.7.10.2]
* IL12RB2 (105298373): interleukin-12 receptor subunit beta-2 [K05064]
* IL23R (105298385): interleukin-23 receptor [K05065]
* FZD5 (105298400): frizzled-5 [K02375]
* 105298437: interferon alpha [K05414]
* CDKN2B (105298440): cyclin-dependent kinase 4 inhibitor B isoform X4 [K04685]
* TCF7L1 (105298541): transcription factor 7-like 1 isoform X1 [K04490]
* TRAF2 (105298613): TNF receptor-associated factor 2 [K03173; EC 2.3.2.27]
* NOTCH1 (105298625): neurogenic locus notch homolog protein 1 [K02599]
* LAMC3 (105298668): laminin subunit gamma-3 [K06247]
* ABL1 (105298669): tyrosine-protein kinase ABL1 [K06619; EC 2.7.10.2]
* RALGDS (105298674): ral guanine nucleotide dissociation stimulator [K08732]
* AKT3 (105298702): RAC-gamma serine/threonine-protein kinase isoform X1 [K04456; EC 2.7.11.1]
* BMP2 (105298720): bone morphogenetic protein 2 [K21283]
* PLCB4 (105298737): 1-phosphatidylinositol 4,5-bisphosphate phosphodiesterase beta-4 isoform X1 [K05858; EC 3.1.4.11]
* BDKRB1 (105298795): B1 bradykinin receptor [K03915]
* BDKRB2 (105298796): B2 bradykinin receptor [K03916]
* JAG1 (105298799): protein jagged-1 isoform X1 [K06052]
* FOXO1 (105298901): forkhead box protein O1 [K07201]
* SHH (105298927): LOW QUALITY PROTEIN: sonic hedgehog protein [K11988]
* RAF1 (105299021): RAF proto-oncogene serine/threonine-protein kinase isoform X1 [K04366; EC 2.7.11.1]
* PPARG (105299024): peroxisome proliferator-activated receptor gamma isoform X1 [K08530]
* VHL (105299035): von Hippel-Lindau disease tumor suppressor isoform X1 [K03871]
* PTGER4 (105299098): prostaglandin E2 receptor EP4 subtype [K04261]
* ALK (105299153): ALK tyrosine kinase receptor [K05119; EC 2.7.10.1]
* 105299180: calmodulin [K02183]
* TGFB3 (105299206): transforming growth factor beta-3 [K13377]
* FOS (105299213): proto-oncogene c-Fos [K04379]
* PGF (105299223): placenta growth factor isoform X1 [K16859]
* TRAF3 (105299274): TNF receptor-associated factor 3 isoform X1 [K03174]
* HSP90AA1 (105299280): heat shock protein HSP 90-alpha [K04079]
* FGF18 (105299317): fibroblast growth factor 18 [K04358]
* IL6ST (105299364): interleukin-6 receptor subunit beta isoform X1 [K05060]
* PIK3R1 (105299371): phosphatidylinositol 3-kinase regulatory subunit alpha isoform X3 [K02649]
* CSF1R (105299435): macrophage colony-stimulating factor 1 receptor [K05090; EC 2.7.10.1]
* PDGFRB (105299436): platelet-derived growth factor receptor beta isoform X1 [K05089; EC 2.7.10.1]
* CAMK2A (105299441): calcium/calmodulin-dependent protein kinase type II subunit alpha [K04515; EC 2.7.11.17]
* PLCB1 (105299444): 1-phosphatidylinositol 4,5-bisphosphate phosphodiesterase beta-1 [K05858; EC 3.1.4.11]
* IGF2 (105299512): insulin-like growth factor II [K13769]
* FZD10 (105299568): frizzled-10 [K02842]
* ADCY2 (105299581): adenylate cyclase type 2 [K08042; EC 4.6.1.1]
* IL2RG (105299605): cytokine receptor common subunit gamma [K05070]
* AR (105299625): LOW QUALITY PROTEIN: androgen receptor [K08557]
* VEGFC (105299636): vascular endothelial growth factor C [K05449]
* FZD9 (105299684): frizzled-9 [K02842]
* EPO (105299734): erythropoietin [K05437]
* GNB2 (105299738): guanine nucleotide-binding protein G(I)/G(S)/G(T) subunit beta-2 [K04537]
* FASLG (105299797): tumor necrosis factor ligand superfamily member 6 [K04389]
* APPL1 (105299855): DCC-interacting protein 13-alpha [K08733]
* WNT5A (105299863): protein Wnt-5a isoform X5 [K00444]
* CEBPA (105299891): CCAAT/enhancer-binding protein alpha [K09055]
* WNT3A (105299958): protein Wnt-3a [K00312]
* MAPK9 (105299978): mitogen-activated protein kinase 9 isoform X1 [K04440; EC 2.7.11.24]
* WNT9A (105300002): protein Wnt-9a [K01064]
* FLT4 (105300011): vascular endothelial growth factor receptor 3 [K05097; EC 2.7.10.1]
* LPAR6 (105300022): lysophosphatidic acid receptor 6 [K04273]
* RB1 (105300023): retinoblastoma-associated protein [K06618]
* RASGRP3 (105300076): ras guanyl-releasing protein 3 [K12362]
* EGLN2 (105300146): egl nine homolog 2 isoform X1 [K09592; EC 1.14.11.29]
* 105300159: RAC-beta serine/threonine-protein kinase isoform X2 [K04456; EC 2.7.11.1]
* RASGRP4 (105300188): RAS guanyl-releasing protein 4 [K12363]
* DLL3 (105300221): delta-like protein 3 [K06051]
* GADD45G (105300252): growth arrest and DNA damage-inducible protein GADD45 gamma [K04402]
* CKS2 (105300255): cyclin-dependent kinases regulatory subunit 2 [K02219]
* MET (105300269): hepatocyte growth factor receptor isoform X1 [K05099; EC 2.7.10.1]
* 105300311: laminin, beta 3 [K06244]
* FGFR1 (105300315): fibroblast growth factor receptor 1 isoform X1 [K04362; EC 2.7.10.1]
* LAMB4 (105300342): laminin subunit beta-4 [K06245]
* LAMB1 (105300344): laminin subunit beta-1 [K05636]
* GADD45B (105300424): growth arrest and DNA damage-inducible protein GADD45 beta [K04402]
* GNA11 (105300436): guanine nucleotide-binding protein subunit alpha-11 [K04635]
* MGST1 (105300631): microsomal glutathione S-transferase 1 [K00799; EC 2.5.1.18]
* RASSF5 (105300647): ras association domain-containing protein 5 [K08015]
* RPS6KA5 (105300805): ribosomal protein S6 kinase alpha-5 [K04445; EC 2.7.11.1]
* FZD6 (105300873): frizzled-6 isoform X1 [K02376]
* RXRB (105300975): retinoic acid receptor RXR-beta isoform X1 [K08525]
* 105301000: bcl-2 homologous antagonist/killer [K14021]
* IKBKB (105301022): inhibitor of nuclear factor kappa-B kinase subunit beta [K07209; EC 2.7.11.10]
* PPARD (105301024): peroxisome proliferator-activated receptor delta isoform X1 [K04504]
* RAC3 (105301137): ras-related C3 botulinum toxin substrate 3 [K07861]
* IL15 (105301205): interleukin-15 isoform X1 [K05433]
* ADCY8 (105301250): adenylate cyclase type 8 [K08048; EC 4.6.1.1]
* IFNAR2 (105301255): interferon alpha/beta receptor 2 isoform X1 [K05131]
* IFNG (105301262): interferon gamma [K04687]
* FGF10 (105301286): fibroblast growth factor 10 [K04358]
* GSK3B (105301304): glycogen synthase kinase-3 beta isoform X1 [K03083; EC 2.7.11.26]
* MDM2 (105301329): E3 ubiquitin-protein ligase Mdm2 [K06643; EC 2.3.2.27]
* COL4A1 (105301330): collagen alpha-1(IV) chain [K06237]
* COL4A2 (105301331): collagen alpha-2(IV) chain isoform X1 [K06237]
* FRAT2 (105301374): GSK-3-binding protein FRAT2 [K03096]
* LAMA5 (105301444): laminin subunit alpha-5 [K06240]
* BIRC7 (105301455): baculoviral IAP repeat-containing protein 7 [K16061]
* MGST3 (105301506): microsomal glutathione S-transferase 3 [K00799; EC 2.5.1.18]
* MGST2 (105301565): microsomal glutathione S-transferase 2 [K00799; EC 2.5.1.18]
* ARNT2 (105301628): aryl hydrocarbon receptor nuclear translocator 2 isoform X7 [K15589]
* CTNNA3 (105301701): catenin alpha-3 [K05691]
* FLT3LG (105301742): fms-related tyrosine kinase 3 ligand isoform X1 [K05454]
* BAX (105301762): apoptosis regulator BAX isoform X1 [K02159]
* FGF21 (105301799): fibroblast growth factor 21 [K22429]
* CTBP1 (105301849): C-terminal-binding protein 1 isoform X1 [K04496; EC 1.1.1.428]
* FGFR3 (105301871): fibroblast growth factor receptor 3 [K05094; EC 2.7.10.1]
* WNT7B (105302044): protein Wnt-7b [K00572]
* RPS6KB1 (105302100): ribosomal protein S6 kinase beta-1 isoform X1 [K04688; EC 2.7.11.1]
* POLK (105302177): DNA polymerase kappa isoform X1 [K03511; EC 2.7.7.7]
* F2R (105302193): proteinase-activated receptor 1 [K03914]
* IL2 (105302208): interleukin-2 [K05429]
* CCNA2 (105302217): cyclin-A2 [K06627]
* FGF22 (105302250): fibroblast growth factor 22 [K04358]
* APC2 (105302259): adenomatous polyposis coli protein 2 [K02085]
* RHOA (105302383): transforming protein RhoA [K04513]
* LAMB2 (105302419): laminin subunit beta-2 [K06243]
* 105302420: laminin, beta 2 [K06243]
* BRCA2 (105302449): LOW QUALITY PROTEIN: breast cancer type 2 susceptibility protein [K08775]
* 105302452: guanine nucleotide-binding protein G(q) subunit alpha [K04634]
* IKBKG (105302532): NF-kappa-B essential modulator [K07210]
* STAT6 (105302552): signal transducer and activator of transcription 6 isoform X1 [K11225]
* IL23A (105302575): interleukin-23 subunit alpha [K05426]
* STAT2 (105302576): signal transducer and activator of transcription 2 isoform X2 [K11221]
* CDK2 (105302600): cyclin-dependent kinase 2 isoform X1 [K02206; EC 2.7.11.22]
* SP1 (105302655): transcription factor Sp1 isoform X1 [K04684]
* GNG4 (105302718): guanine nucleotide-binding protein G(I)/G(S)/G(O) subunit gamma-4 isoform X1 [K04541]
* CAMK2D (105302767): calcium/calmodulin-dependent protein kinase type II subunit delta [K04515; EC 2.7.11.17]
* CDKN1B (105302792): cyclin-dependent kinase inhibitor 1B [K06624]
* LRP6 (105302799): low-density lipoprotein receptor-related protein 6 [K03068]
* TXNRD3 (105302827): thioredoxin reductase 3 [K22182; EC 1.8.1.9]
* RXRA (105302941): retinoic acid receptor RXR-alpha [K08524]
* IL7 (105302950): interleukin-7 isoform X1 [K05431]
* HEY1 (105302953): hairy/enhancer-of-split related with YRPW motif protein 1 isoform X1 [K09091]
* ITGB1 (105303008): integrin beta-1 [K05719]
* CUL2 (105303011): cullin-2 isoform X2 [K03870]
* ADCY9 (105303095): adenylate cyclase type 9 [K08049; EC 4.6.1.1]
* CREBBP (105303098): CREB-binding protein [K04498; EC 2.3.1.48]
* ELOB (105303138): elongin-B [K03873]
* NFKBIA (105303182): NF-kappa-B inhibitor alpha [K04734]
* JAK2 (105303192): tyrosine-protein kinase JAK2 [K04447; EC 2.7.10.2]
* RALA (105303207): ras-related protein Ral-A [K07834]
* GLI3 (105303216): transcriptional activator GLI3 isoform X1 [K06230]
* AXIN1 (105303252): axin-1 isoform X1 [K02157]
* GNG13 (105303281): guanine nucleotide-binding protein G(I)/G(S)/G(O) subunit gamma-13 isoform X4 [K04547]
* IL4R (105303367): interleukin-4 receptor subunit alpha [K05071]
* JUN (105303436): transcription factor AP-1 [K04448]
* WNT3 (105303453): proto-oncogene Wnt-3 [K00312]
* WNT9B (105303454): protein Wnt-9b [K01064]
* FZD2 (105303480): frizzled-2 [K02235]
* ITGA2B (105303529): integrin alpha-IIb [K06476]
* GNB1 (105303584): guanine nucleotide-binding protein G(I)/G(S)/G(T) subunit beta-1 [K04536]
* DVL1 (105303599): segment polarity protein dishevelled homolog DVL-1 [K02353]
* CALML6 (105303606): calmodulin-like protein 6 [K02183]
* DLL1 (105303719): delta-like protein 1 isoform X3 [K06051]
* MSH3 (105303754): DNA mismatch repair protein Msh3 isoform X1 [K08736]
* ARNT (105303857): aryl hydrocarbon receptor nuclear translocator [K09097]
* JAG2 (105303895): protein jagged-2 [K21635]
* AKT1 (105303899): RAC-alpha serine/threonine-protein kinase [K04456; EC 2.7.11.1]
* BCL2L11 (105303970): bcl-2-like protein 11 isoform X1 [K16341]
* PAX8 (105303986): paired box protein Pax-8 isoform X2 [K09293]
* SLC2A1 (105304017): solute carrier family 2, facilitated glucose transporter member 1 isoform X1 [K07299]
* CXCL12 (105304170): stromal cell-derived factor 1 isoform X1 [K10031]
* XIAP (105304241): E3 ubiquitin-protein ligase XIAP [K04725; EC 2.3.2.27]
* E2F1 (105304277): transcription factor E2F1 [K17454]
* MAPK3 (105304566): mitogen-activated protein kinase 3 isoform X1 [K04371; EC 2.7.11.24]
* CHUK (105304619): inhibitor of nuclear factor kappa-B kinase subunit alpha isoform X1 [K04467; EC 2.7.11.10]
* FGF8 (105304647): fibroblast growth factor 8 isoform X1 [K04358]
* WNT8B (105304667): protein Wnt-8b [K00714]
* NKX3-1 (105304705): homeobox protein Nkx-3.1 [K09348]
* 105304799: glutathione S-transferase A5-like isoform X1 [K00799; EC 2.5.1.18]
* 105304800: glutathione S-transferase A4 isoform X1 [K00799; EC 2.5.1.18]
* 105304810: glutathione S-transferase A4-like [K00799; EC 2.5.1.18]
* KIF7 (105305205): kinesin-like protein KIF7 [K18806]
* NOTCH4 (105305275): neurogenic locus notch homolog protein 4 isoform X3 [K20996]
* FH (105305408): fumarate hydratase, mitochondrial isoform X1 [K01679; EC 4.2.1.2]
* EGLN3 (105305418): egl nine homolog 3 [K09592; EC 1.14.11.29]
* ARAF (105305459): serine/threonine-protein kinase A-Raf isoform X8 [K08845; EC 2.7.11.1]
* ELK1 (105305461): ETS domain-containing protein Elk-1 isoform X1 [K04375]
* BCL2L1 (105305503): bcl-2-like protein 1 isoform X1 [K04570]
* IL13RA1 (105305539): interleukin-13 receptor subunit alpha-1 [K05076]
* KEAP1 (105305601): kelch-like ECH-associated protein 1 [K10456]
* EPOR (105305625): erythropoietin receptor [K05079]
* CDH1 (105305756): cadherin-1 isoform X1 [K05689]
* IL12A (105305876): interleukin-12 subunit alpha [K05406]
* IL7R (105305877): interleukin-7 receptor subunit alpha [K05072]
* HRAS (105305933): GTPase HRas isoform X1 [K02833]
* MECOM (105305980): MDS1 and EVI1 complex locus protein EVI1 [K04462; EC 2.1.1.367]
* PLD1 (105306010): phospholipase D1 [K01115; EC 3.1.4.4]
* EGLN1 (105306014): egl nine homolog 1 [K09592; EC 1.14.11.29]
* AGT (105306022): angiotensinogen [K09821]
* 105306141: epidermal growth factor receptor-like [K04361; EC 2.7.10.1]
* STAT3 (105306294): signal transducer and activator of transcription 3 isoform X1 [K04692]
* JUP (105306315): junction plakoglobin isoform X3 [K10056]
* 105306335: signal transducer and activator of transcription 5A-like [K11223]
* 105306336: signal transducer and activator of transcription 5B [K11224]
* HES1 (105306395): transcription factor HES-1 [K06054]
* 105306473: death-associated protein kinase 1-like [K08803; EC 2.7.11.1]
* RPS6KB2 (105306550): ribosomal protein S6 kinase beta-2 isoform X1 [K04688; EC 2.7.11.1]
* 105306557: glutathione S-transferase P-like isoform X1 [K23790; EC 2.5.1.18]
* 105306558: glutathione S-transferase P [K23790; EC 2.5.1.18]
* LRP5 (105306578): low-density lipoprotein receptor-related protein 5 [K03068]
* KNG1 (105306731): kininogen-1 isoform X1 [K03898]
* DAPK3 (105306742): death-associated protein kinase 3 [K08803; EC 2.7.11.1]
* MAP2K2 (105306744): dual specificity mitogen-activated protein kinase kinase 2 [K04369; EC 2.7.12.2]
* PML (105306822): protein PML isoform X3 [K10054; EC 2.3.2.-]
* PTCH1 (105306915): protein patched homolog 1 isoform X3 [K06225]
* CTNNA1 (105306994): catenin alpha-1 [K05691]
* LPAR4 (105307100): lysophosphatidic acid receptor 4 [K04275]
* 105307123: fibroblast growth factor 19 [K22603]
* DVL3 (105307126): segment polarity protein dishevelled homolog DVL-3 isoform X1 [K02353]
* 105307127: fibroblast growth factor 19 [K22603]
* 105307128: G1/S-specific cyclin-D1 [K04503]
* RXRG (105307139): retinoic acid receptor RXR-gamma [K08526]
* FZD8 (105307149): frizzled-8 [K02375]
* GNG14 (105307158): putative guanine nucleotide-binding protein G(I)/G(S)/G(O) subunit gamma-14 [K04347]
* NQO1 (105307207): NAD(P)H dehydrogenase [quinone] 1 [K00355; EC 1.6.5.2]
* PIK3CD (105307215): phosphatidylinositol 4,5-bisphosphate 3-kinase catalytic subunit delta isoform isoform X1 [K00922; EC 2.7.1.153]
* GNGT2 (105307274): guanine nucleotide-binding protein G(I)/G(S)/G(O) subunit gamma-T2 [K04549]
* ARHGEF1 (105307342): rho guanine nucleotide exchange factor 1 isoform X1 [K12330]
* GLI1 (105307376): zinc finger protein GLI1 isoform X1 [K16797]
* CDK4 (105307393): cyclin-dependent kinase 4 isoform X2 [K02089; EC 2.7.11.22]
* SKP2 (105307445): S-phase kinase-associated protein 2 isoform X2 [K03875]
* FADD (105307475): FAS-associated death domain protein [K02373]
* ERBB2 (105307498): receptor tyrosine-protein kinase erbB-2 [K05083; EC 2.7.10.1]
* GNB4 (105307521): guanine nucleotide-binding protein subunit beta-4 [K04538]
* RARA (105307523): retinoic acid receptor alpha isoform X1 [K08527]
* PIK3CA (105307575): phosphatidylinositol 4,5-bisphosphate 3-kinase catalytic subunit alpha isoform [K00922; EC 2.7.1.153]
* IL2RA (105307737): interleukin-2 receptor subunit alpha [K05068]
* IL15RA (105307744): interleukin-15 receptor subunit alpha [K05074]
* PTK2 (105307748): focal adhesion kinase 1 [K05725; EC 2.7.10.2]
* ITGA2 (105307927): integrin alpha-2 isoform X1 [K06481]
* TGFB1 (105307945): transforming growth factor beta-1 [K13375]
* GNG10 (105307968): guanine nucleotide-binding protein G(I)/G(S)/G(O) subunit gamma-10 [K04545]
* 105308004: interleukin 3 receptor alpha [K04737]
* 105308006: granulocyte-macrophage colony-stimulating factor receptor alpha [K05066]
* NOTCH3 (105308251): neurogenic locus notch homolog protein 3 [K20995]
* 105308299: adenylate cyclase type 1-like [K08041; EC 4.6.1.1]
* MAX (105308374): protein max isoform X1 [K04453]
* RUNX1T1 (105308420): protein CBFA2T1 isoform X1 [K10053]
* WNT2 (105308466): protein Wnt-2 [K00182]
* PRKACA (105308501): cAMP-dependent protein kinase catalytic subunit alpha [K04345; EC 2.7.11.11]
* PTGER1 (105308507): prostaglandin E2 receptor EP1 subtype [K04258]
* ESR2 (105308555): estrogen receptor beta isoform X2 [K08551]
* HIF1A (105308691): hypoxia-inducible factor 1-alpha isoform X2 [K08268]
* CAMK2B (105308762): calcium/calmodulin-dependent protein kinase type II subunit beta [K04515; EC 2.7.11.17]
* CCNE2 (105308799): G1/S-specific cyclin-E2 isoform X1 [K06626]
* 105308818: protein kinase C beta type [K19662; EC 2.7.11.13]
* CBL (105308867): E3 ubiquitin-protein ligase CBL isoform X1 [K04707; EC 2.3.2.27]
* FGF16 (105308889): fibroblast growth factor 16 [K04358]
* PIK3CB (105308956): phosphatidylinositol 4,5-bisphosphate 3-kinase catalytic subunit beta isoform isoform X2 [K00922; EC 2.7.1.153]
* 105309143: interferon alpha [K05414]
* 105309144: interferon alpha [K05414]
* 105309148: interferon alpha [K05414]
* RET (105309193): proto-oncogene tyrosine-protein kinase receptor Ret isoform X4 [K05126; EC 2.7.10.1]
* BMP4 (105309232): bone morphogenetic protein 4 isoform X1 [K04662]
* PTGER2 (105309351): prostaglandin E2 receptor EP2 subtype isoform X1 [K04259]
* GNG2 (105309385): guanine nucleotide-binding protein G(I)/G(S)/G(O) subunit gamma-2 [K07826]
* ADCY4 (105309400): adenylate cyclase type 4 [K08044; EC 4.6.1.1]
* PRKCG (105309462): protein kinase C gamma type [K19663; EC 2.7.11.13]
* ARHGEF12 (105309511): rho guanine nucleotide exchange factor 12 isoform X1 [K07532]
* SOS2 (105309535): son of sevenless homolog 2 [K03099]
* SUFU (105309657): suppressor of fused homolog isoform X1 [K06229]
* NFKB2 (105309663): nuclear factor NF-kappa-B p100 subunit isoform X1 [K04469]
* CALML4 (105309689): LOW QUALITY PROTEIN: calmodulin-like protein 4 [K02183]
* HEYL (105309743): hairy/enhancer-of-split related with YRPW motif-like protein [K09091]
* SMAD3 (105309746): mothers against decapentaplegic homolog 3 [K23605]
* MAP2K1 (105309827): dual specificity mitogen-activated protein kinase kinase 1 isoform X1 [K04368; EC 2.7.12.2]
* 105309888: fibroblast growth factor [K04358]
* PIM2 (105310003): serine/threonine-protein kinase pim-2 [K08806; EC 2.7.11.1]
* 105310269: guanine nucleotide-binding protein G(I)/G(S)/G(O) subunit gamma-7 [K04543]
* IGF1 (105310714): insulin-like growth factor I isoform X3 [K05459]
* HSP90B1 (105310743): endoplasmin [K09487]
* 105310803: fms-related tyrosine kinase 3 ligand [K05454]
* TXNRD1 (105310817): thioredoxin reductase 1, cytoplasmic [K22182; EC 1.8.1.9]
* HMOX1 (105311175): heme oxygenase 1 [K00510; EC 1.14.14.18]
* 105311216: cyclin-dependent kinase inhibitor 2B [K04685]
* FGF4 (105311363): fibroblast growth factor 4 [K04358]
* IL2RB (105311493): interleukin-2 receptor subunit beta isoform X1 [K05069]
* RAC2 (105311532): ras-related C3 botulinum toxin substrate 2 isoform X2 [K07860]
* TFG (105311618): protein TFG isoform X3 [K09292]
* ELOC (111728731): elongin-C [K03872]
* 111728746: bcl-2 homologous antagonist/killer-like [K14021]
* GNG8 (111744611): guanine nucleotide-binding protein G(I)/G(S)/G(O) subunit gamma-8 [K04544]

Compounds on the reference map, across all species:
Hydrogen peroxide; DNA; Calcium cation; Fumarate; (S)-Malate; Diacylglycerol; Cholesterol; Androstenedione; Progesterone; Phosphatidate; Nitric oxide; Testosterone; 3',5'-Cyclic AMP; Prostaglandin E2; 1-Acyl-sn-glycerol 3-phosphate; Superoxide; Cortisol; Cortisone; Retinoate; Estradiol-17beta; Dehydroepiandrosterone; D-myo-Inositol 1,4,5-trisphosphate; Acrolein; Dihydrotestosterone; Phosphatidylinositol-3,4,5-trisphosphate; Flutamide; 9-cis-Retinoic acid; 2-Amino-1-methyl-6-phenylimidazo[4,5-b]pyridine; Hydroxyl radical; Hydroperoxyl radical; 4-Hydroxynonenal

This pathway is Pathways in cancer - Pteropus vampyrus (large flying fox).
KEGG pathway pvp05200

Related pathways:
* PPAR signaling pathway; MAPK signaling pathway; Calcium signaling pathway; cAMP signaling pathway; Cytokine-cytokine receptor interaction; HIF-1 signaling pathway; Cell cycle; p53 signaling pathway; mTOR signaling pathway; PI3K-Akt signaling pathway; Apoptosis; Wnt signaling pathway; Notch signaling pathway; Hedgehog signaling pathway; TGF-beta signaling pathway; VEGF signaling pathway; Focal adhesion; ECM-receptor interaction; Adherens junction; JAK-STAT signaling pathway; Estrogen signaling pathway
